Urea degradation in Paraburkholderia lycopersici

Class: Nitrogen metabolism. Proteins placed by automatic annotation (unreviewed entries).

Sub-pathway: CO(2) and NH(3) from urea (urease route)
Step 1 of 1: urease (EC 3.5.1.5). Genes: ureA (SAMN05421548_10981, A0A1G6NJN8), ureC (SAMN05421548_10979, A0A1G6NK58), ureB (SAMN05421548_10980, A0A1G6NLM4)
  urea + 2 H2O + H(+) = hydrogencarbonate + 2 NH4(+) [RHEA:20557]
